One subsystem of Hypericibacter-adhaerens (paromita98/RECONSTRUCTION-OF-GENOME-SCALE-METABOLIC-MODEL), a genome-scale metabolic model of Hypericibacter adhaerens: 17 reactions and 3 genes.

1. Ethanol:NAD+ oxidoreductase, EC 1.1.1.1
   NAD + Ethanol <=> H+ + NADH + Acetaldehyde  (cytosol)
   Genes: NZ_CP042582_1_1403109_1404215

2. Glycerol:NAD+ oxidoreductase, EC 1.1.1.21, 1.1.1.139
   NAD + Glycerol <=> H+ + NADH + D-Glyceraldehyde  (cytosol)
   Genes: NZ_CP042582_1_1403109_1404215 or NZ_CP042582_1_4538686_4539510 or NZ_CP042582_1_4682220_4681402

3. Retinol:NAD+ oxidoreductase, EC 1.1.1.1
   NAD + Retinol <=> H+ + NADH + Retinal  (cytosol)
   Genes: NZ_CP042582_1_1403109_1404215

4. Propane-1,3-diol:NAD+ 1-oxidoreductase, EC 1.1.1.1
   H+ + NADH + Propanal <=> NAD + Optal  (cytosol)
   Genes: NZ_CP042582_1_1403109_1404215

5. Phenylethylalcohol:NAD+ oxidoreductase, EC 1.1.1.1
   NAD + 2-phenylethanol <=> H+ + NADH + alpha-Tolualdehyde  (cytosol)
   Genes: NZ_CP042582_1_1403109_1404215

6. 4-Hydroxyphenylethanol:NAD+ oxidoreductase, EC 1.1.1.1
   NAD + Tyrosol <=> H+ + NADH + 4-Hydroxyphenylacetaldehyde  (cytosol)
   Genes: NZ_CP042582_1_1403109_1404215

7. rxn03282, EC 1.1.1.1
   NAD + 5beta-Cholestane-3alpha,7alpha,26-triol <=> H+ + NADH + 3alpha,7alpha-Dihydroxy-5beta-cholestan-26-al  (cytosol)
   Genes: NZ_CP042582_1_1403109_1404215

8. 3,4-Dihydroxyphenylethyleneglycol:NAD+ oxidoreductase, EC 1.1.1.1
   NAD + 3,4-Dihydroxyphenylethyleneglycol <=> H+ + NADH + 3,4-Dihydroxymandelaldehyde  (cytosol)
   Genes: NZ_CP042582_1_1403109_1404215

9. 3-Methylbutanol:NAD(P) oxidoreductase, EC 1.1.1.1
   NAD + Isoamyl alcohol <=> H+ + NADH + 3-Methylbutanal  (cytosol)
   Genes: NZ_CP042582_1_1403109_1404215

10. 1-hydroxymethylnaphthalene:NAD+ oxidoreductase, EC 1.1.1.1
   NAD + 1-Naphthalenemethanol <=> H+ + NADH + 1-Naphthaldehyde  (cytosol)
   Genes: NZ_CP042582_1_1403109_1404215

11. (2-naphthyl)methanol:NAD+ oxidoreductase, EC 1.1.1.1
   NAD + (2-Naphthyl)methanol <=> H+ + NADH + 2-Naphthaldehyde  (cytosol)
   Genes: NZ_CP042582_1_1403109_1404215

12. Trichloroethanol:NAD+ oxidoreductase, EC 1.1.1.1
   H+ + NADH + Chloral hydrate => H2O + NAD + Trichloroethanol  (cytosol)
   Genes: NZ_CP042582_1_1403109_1404215

13. alcophosphamide:NAD+ oxidoreductase, EC 1.1.1.1
   H+ + NADH + Aldophosphamide <=> NAD + Alcophosphamide  (cytosol)
   Genes: NZ_CP042582_1_1403109_1404215

14. 2-phenyl-1,3-propanediol monocarbamate:NAD+ oxidoreductase, EC 1.1.1.1
   NAD + 2-Phenyl-1,3-propanediol monocarbamate <=> H+ + NADH + 3-Carbamoyl-2-phenylpropionaldehyde  (cytosol)
   Genes: NZ_CP042582_1_1403109_1404215

15. 4-hydroxy-5-phenyltetrahydro-1,3-oxazin-2-one:NAD+ oxidoreductase, EC 1.1.1.1
   NAD + 4-Hydroxy-5-phenyltetrahydro-1,3-oxazin-2-one <=> H+ + NADH + 5-Phenyl-1,3-oxazinane-2,4-dione  (cytosol)
   Genes: NZ_CP042582_1_1403109_1404215

16. trans-3-Chloro-2-propene-1-ol:NAD+ oxidoreductase, EC 1.1.1.1
   NAD + trans-3-Chloro-2-propene-1-ol <=> H+ + NADH + 3-Chloroallyl aldehyde  (cytosol)
   Genes: NZ_CP042582_1_1403109_1404215

17. cis-3-Chloro-2-propene-1-ol:NAD+ oxidoreductase, EC 1.1.1.1
   NAD + cis-3-Chloro-2-propene-1-ol <=> H+ + NADH + cis-3-Chloroallyl aldehyde  (cytosol)
   Genes: NZ_CP042582_1_1403109_1404215

Subsystem: ethanol degradation I